A KEGG organism pathway
Organism: Sulfitobacter indolifex (Prokaryotes > Bacteria > Alphaproteobacteria > Sulfitobacter)
Projected from a reference pathway through KEGG orthologs, so not all of it need apply to this organism.

[Reaction sequence 1 (genes listed for only part of it)]
1) L-Glutamate => 4-Aminobutanoate. Reaction R00261. No gene is listed for this step.
2) 4-Aminobutanoate <=> Succinate semialdehyde. 4-Aminobutanoate + 2-Oxoglutarate <=> Succinate semialdehyde + L-Glutamate (R01648, EC 2.6.1.19). Catalysed by 4-aminobutyrate aminotransferase / (S)-3-amino-2-methylpropionate transaminase / 5-aminovalerate transaminase: davT (DSM14862_00141). Alternatively: 4-Aminobutanoate + Pyruvate <=> Succinate semialdehyde + L-Alanine (R10178, EC 2.6.1.96). Catalysed by 4-aminobutyrate---pyruvate transaminase: spuC_3 (DSM14862_04268), spuC_4 (DSM14862_04320).
3) Succinate semialdehyde => Succinate. Succinate semialdehyde + NAD+ + H2O <=> Succinate + NADH + H+ (R00713, EC 1.2.1.16). Catalysed by succinate-semialdehyde dehydrogenase / glutarate-semialdehyde dehydrogenase: davD (DSM14862_00324), sad_2 (DSM14862_02343), araE (DSM14862_04302). Alternatively: Succinate semialdehyde + NADP+ + H2O <=> Succinate + NADPH + H+ (R00714, EC 1.2.1.16, 1.2.1.79). Catalysed by succinate-semialdehyde dehydrogenase / glutarate-semialdehyde dehydrogenase: davD, sad_2, araE.

[Reaction sequence 2 (genes listed for only part of it)]
1) Acetyl-CoA <=> Acetoacetyl-CoA. 2 Acetyl-CoA <=> CoA + Acetoacetyl-CoA (R00238, EC 2.3.1.9). Catalysed by acetyl-CoA C-acetyltransferase: thlA (DSM14862_00418), DSM14862_00579, phaA (DSM14862_00649), fadA_1 (DSM14862_00739), DSM14862_03028, bktB (DSM14862_03248), pcaF_2 (DSM14862_03347), pcaF_3 (DSM14862_03760).
2) Acetoacetyl-CoA + Acetyl-CoA => (S)-3-Hydroxy-3-methylglutaryl-CoA. Reaction R01978. No gene is listed for this step.
3) (S)-3-Hydroxy-3-methylglutaryl-CoA => Acetoacetate + Acetyl-CoA. (S)-3-Hydroxy-3-methylglutaryl-CoA <=> Acetyl-CoA + Acetoacetate (R01360, EC 4.1.3.4). Catalysed by hydroxymethylglutaryl-CoA lyase: liuE (DSM14862_01163).
4) Acetoacetate <=> (R)-3-Hydroxybutanoate. (R)-3-Hydroxybutanoate + NAD+ <=> Acetoacetate + NADH + H+ (R01361, EC 1.1.1.30). Catalysed by 3-hydroxybutyrate dehydrogenase: bdhA_1 (DSM14862_01414).
5) From the product of step 3: Acetoacetate => Acetone. Reaction R01366. No gene is listed for this step.

[Further reactions]
* Acetoacetate <=> Acetoacetyl-CoA. Succinyl-CoA + Acetoacetate <=> Succinate + Acetoacetyl-CoA (R00410, EC 2.8.3.5). Catalysed by 3-oxoacid CoA-transferase subunit A: scoA (DSM14862_00815); 3-oxoacid CoA-transferase subunit B: scoB (DSM14862_00814).
* Succinate <=> Fumarate. Quinone + Succinate <=> Hydroquinone + Fumarate (R02164, EC 1.3.5.1). Catalysed by succinate dehydrogenase flavoprotein subunit: sdhA (DSM14862_02480); succinate dehydrogenase iron-sulfur subunit: sdhB (DSM14862_02478); succinate dehydrogenase cytochrome b subunit: sdhC (DSM14862_02482); succinate dehydrogenase membrane anchor subunit: DSM14862_02481.
* Pyruvate => (S)-2-Acetolactate. (S)-2-Acetolactate + CO2 <=> 2 Pyruvate (R00226, EC 2.2.1.6). Catalysed by acetolactate synthase I/II/III large subunit: ilvI (DSM14862_01252), ilvX (DSM14862_02609), aruI (DSM14862_02674), ilvB (DSM14862_03785), ilvG (DSM14862_03985); acetolactate synthase I/III small subunit: ilvH (DSM14862_01251).
* Crotonoyl-CoA <=> (S)-3-Hydroxybutanoyl-CoA. (S)-3-Hydroxybutanoyl-CoA <=> Crotonoyl-CoA + H2O (R03026, EC 4.2.1.150, 4.2.1.17). Catalysed by short-chain-enoyl-CoA hydratase: echA8 (DSM14862_03252); 3-hydroxyacyl-CoA dehydrogenase / enoyl-CoA hydratase / 3-hydroxybutyryl-CoA epimerase: fadJ_1 (DSM14862_00578), fadJ_2 (DSM14862_00737).
* (S)-3-Hydroxybutanoyl-CoA <=> Acetoacetyl-CoA. (S)-3-Hydroxybutanoyl-CoA + NAD+ <=> Acetoacetyl-CoA + NADH + H+ (R01975, EC 1.1.1.35). Catalysed by 3-hydroxyacyl-CoA dehydrogenase / enoyl-CoA hydratase / 3-hydroxybutyryl-CoA epimerase: fadJ_1, fadJ_2; 3-hydroxyacyl-CoA dehydrogenase: fadB_1 (DSM14862_02631), fadB_2 (DSM14862_04301).
* (S)-3-Hydroxybutanoyl-CoA <=> Acetoacetyl-CoA. (S)-3-Hydroxybutanoyl-CoA + NADP+ <=> Acetoacetyl-CoA + NADPH + H+ (R01976, EC 1.1.1.157). Catalysed by 3-hydroxybutyryl-CoA dehydrogenase: mmgB_1 (DSM14862_02952), mmgB_2 (DSM14862_03965).
* (S)-3-Hydroxybutanoyl-CoA <=> (R)-3-Hydroxybutanoyl-CoA (R03276, EC 5.1.2.3). Catalysed by 3-hydroxyacyl-CoA dehydrogenase / enoyl-CoA hydratase / 3-hydroxybutyryl-CoA epimerase: fadJ_1, fadJ_2.
* (R)-3-Hydroxybutanoyl-CoA <=> Acetoacetyl-CoA. (R)-3-Hydroxybutanoyl-CoA + NADP+ <=> Acetoacetyl-CoA + NADPH + H+ (R01977, EC 1.1.1.36). Catalysed by acetoacetyl-CoA reductase: phaB (DSM14862_00648).
* (R)-3-Hydroxybutanoyl-CoA <=> Crotonoyl-CoA. (R)-3-Hydroxybutanoyl-CoA <=> Crotonoyl-CoA + H2O (R03027, EC 4.2.1.55). Catalysed by 3-hydroxybutyryl-CoA dehydratase: phaJ (DSM14862_00676).
* (R)-3-Hydroxybutanoyl-CoA <=> Poly-beta-hydroxybutyrate. n (R)-3-Hydroxybutanoyl-CoA <=> Poly-beta-hydroxybutyrate + n CoA (R04254, EC 2.3.1.304). Catalysed by poly[(R)-3-hydroxyalkanoate] polymerase subunit PhaC: phaC (DSM14862_00977).
* Poly-beta-hydroxybutyrate <=> (R)-3-((R)-3-Hydroxybutanoyloxy)butanoate. Poly-beta-hydroxybutyrate + H2O <=> Poly[(R)-3-hydroxybutanoate]x + (R)-3-((R)-3-Hydroxybutanoyloxy)butanoate (R05118, EC 3.1.1.75). Catalysed by poly(3-hydroxybutyrate) depolymerase: DSM14862_00976.
* Maleic acid <=> Fumarate (R01087, EC 5.2.1.1). Catalysed by maleate isomerase: DSM14862_03214.

Name of this pathway: Butanoate metabolism - Sulfitobacter indolifex
KEGG pathway sinl00650
Class: Metabolism > Carbohydrate metabolism
